A KEGG organism pathway
Organism: Salinivirga cyanobacteriivorans (Prokaryotes > Bacteria > Bacteroidota > Salinivirga)
Derived from the reference map by orthology, which does not show that the pathway is active here.

[Reactions]
  Acyl phosphate + sn-Glycerol 3-phosphate => 1-Acyl-sn-glycerol 3-phosphate. Acyl phosphate + sn-Glycerol 3-phosphate <=> 1-Acyl-sn-glycerol 3-phosphate + Orthophosphate (R12241, EC 2.3.1.275). Catalysed by acyl phosphate:glycerol-3-phosphate acyltransferase: plsY (L21SP5_00026).
  D-Glyceraldehyde <=> D-Glycerate. D-Glyceraldehyde + NAD+ + H2O <=> D-Glycerate + NADH + H+ (R01752, EC 1.2.1.3). Catalysed by aldehyde dehydrogenase (NAD+): alkH (L21SP5_00048).
  Acyl-[acyl-carrier protein] => Acyl phosphate. Acyl-[acyl-carrier protein] + Orthophosphate <=> Acyl phosphate + Acyl-carrier protein (R12240, EC 2.3.1.274). Catalysed by phosphate acyltransferase: plsX (L21SP5_02046).

Name of this pathway: Glycerolipid metabolism - Salinivirga cyanobacteriivorans
KEGG pathway blq00561
Class: Metabolism > Lipid metabolism
